Triacylglycerol biosynthesis in Panicum miliaceum

Class: Glycerolipid metabolism. Proteins placed by automatic annotation (unreviewed entries).

Member: diacylglycerol O-acyltransferase (EC 2.3.1.20); long-chain-alcohol O-fatty-acyltransferase (EC 2.3.1.75). Genes: C2845_PM04G02450 (A0A3L6QLD3), C2845_PM08G22100 (A0A3L6R253), C2845_PM08G26700 (A0A3L6R4I2), C2845_PM06G01680 (A0A3L6RCF9), C2845_PM02G25680 (A0A3L6SAW0), C2845_PM07G18940 (A0A3L6SS00), C2845_PM05G30230 (A0A3L6T5A1), C2845_PM01G15610 (A0A3L6TMM7)
  an acyl-CoA + a 1,2-diacyl-sn-glycerol = a triacyl-sn-glycerol + CoA [RHEA:10868]
  a long chain fatty alcohol + a fatty acyl-CoA = a long-chain alcohol wax ester + CoA [RHEA:38443]
Other members. Genes: C2845_PM10G14740 (A0A3L6PDF2), C2845_PM06G05000 (A0A3L6RCN7), C2845_PM09G16340 (A0A3L6S170), C2845_PM05G26350 (A0A3L6SW79)
